Adenosylcobalamin biosynthesis in Pontivivens insulae

Class: Cofactor biosynthesis. Proteins placed by automatic annotation (unreviewed entries).

Sub-pathway: cob(II)yrinate a,c-diamide from precorrin-2 (aerobic route)
Step 9 of 10: hydrogenobyrinic acid a,c-diamide synthase (glutamine-hydrolyzing) (EC 6.3.5.9). Genes: cobB_2 (POI8812_02440, A0A2R8ACY9)
  hydrogenobyrinate + 2 L-glutamine + 2 ATP + 2 H2O = hydrogenobyrinate a,c-diamide + 2 L-glutamate + 2 ADP + 2 phosphate + 2 H(+) [RHEA:12544]

Sub-pathway: adenosylcobalamin from cob(II)yrinate a,c-diamide
Step 2 of 7: corrinoid adenosyltransferase (EC 2.5.1.17). Genes: cobO (POI8812_03416, A0A2R8AG95)
  2 cob(II)yrinate a,c diamide + reduced [electron-transfer flavoprotein] + 2 ATP = 2 adenosylcob(III)yrinate a,c-diamide + 2 triphosphate + oxidized [electron-transfer flavoprotein] + 3 H(+) [RHEA:11528]
  2 cob(II)alamin + reduced [electron-transfer flavoprotein] + 2 ATP = 2 adenosylcob(III)alamin + 2 triphosphate + oxidized [electron-transfer flavoprotein] + 3 H(+) [RHEA:28671]
Step 2 of 7: corrinoid adenosyltransferase (EC 2.5.1.17). Genes: POI8812_01995 (A0A2R8ABQ8)
  2 cob(II)alamin + reduced [electron-transfer flavoprotein] + 2 ATP = 2 adenosylcob(III)alamin + 2 triphosphate + oxidized [electron-transfer flavoprotein] + 3 H(+) [RHEA:28671]
  2 cob(II)yrinate a,c diamide + reduced [electron-transfer flavoprotein] + 2 ATP = 2 adenosylcob(III)yrinate a,c-diamide + 2 triphosphate + oxidized [electron-transfer flavoprotein] + 3 H(+) [RHEA:11528]
Step 5 of 7: adenosylcobinamide-phosphate guanylyltransferase (EC 2.7.7.62); adenosylcobinamide kinase (EC 2.7.1.156). Genes: cobP (POI8812_02908, A0A2R8AED3)
  adenosylcob(III)inamide phosphate + GTP + H(+) = adenosylcob(III)inamide-GDP + diphosphate [RHEA:22712]
  adenosylcob(III)inamide + ATP = adenosylcob(III)inamide phosphate + ADP + H(+) [RHEA:15769]
  adenosylcob(III)inamide + GTP = adenosylcob(III)inamide phosphate + GDP + H(+) [RHEA:15765]
Step 7 of 7: adenosylcobinamide-GDP ribazoletransferase (EC 2.7.8.26). Genes: cobV (POI8812_02041, A0A2R8ACA7)
  alpha-ribazole + adenosylcob(III)inamide-GDP = adenosylcob(III)alamin + GMP + H(+) [RHEA:16049]
  alpha-ribazole 5'-phosphate + adenosylcob(III)inamide-GDP = adenosylcob(III)alamin 5'-phosphate + GMP + H(+) [RHEA:23560]

Not placed at a step:
Other members. Genes: cobK (POI8812_02444, A0A2R8ACZ1), cobJ (POI8812_02445, A0A2R8ACZ7), cobH (POI8812_02447, A0A2R8AD13), cobL (POI8812_02443, A0A2R8AD66), cobI (POI8812_02446, A0A2R8ADG3), cobM (POI8812_02441, A0A2R8ADG5), cobD_1 (POI8812_03199, A0A2R8AFK8), cobQ (POI8812_03417, A0A2R8AFV5)
